3-phenylpropanoate degradation in Acinetobacter pseudolwoffii

Class: Aromatic compound metabolism. Proteins placed by automatic annotation (unreviewed entries).

Member: 3-carboxyethylcatechol 2,3-dioxygenase (EC 1.13.11.16). Genes: F906_02339 (N9KNK5)
  (2E)-3-(2,3-dihydroxyphenyl)prop-2-enoate + O2 = (2Z,4E,7E)-2-hydroxy-6-oxonona-2,4,7-trienedioate + H(+) [RHEA:25054]
  3-(2,3-dihydroxyphenyl)propanoate + O2 = (2Z,4E)-2-hydroxy-6-oxonona-2,4-dienedioate + H(+) [RHEA:23840]
